L-proline biosynthesis in Goekera deserti

Class: Amino-acid biosynthesis. Proteins placed by automatic annotation (unreviewed entries).

Sub-pathway: L-glutamate 5-semialdehyde from L-glutamate
Step 1 of 2: glutamate 5-kinase (EC 2.7.2.11). Genes: proB (G1H19_06705, A0A7K3WDU6)
  L-glutamate + ATP = L-glutamyl 5-phosphate + ADP [RHEA:14877]
Step 2 of 2: glutamate-5-semialdehyde dehydrogenase (EC 1.2.1.41). Genes: proA (G1H19_06695, A0A7K3WB52)
  L-glutamate 5-semialdehyde + phosphate + NADP(+) = L-glutamyl 5-phosphate + NADPH + H(+) [RHEA:19541]

Sub-pathway: L-proline from L-glutamate 5-semialdehyde
Step 1 of 1: pyrroline-5-carboxylate reductase (EC 1.5.1.2). Genes: proC (G1H19_02350, A0A7K3W8R0)
  L-proline + NADP(+) = (S)-1-pyrroline-5-carboxylate + NADPH + 2 H(+) [RHEA:14109]
  L-proline + NAD(+) = (S)-1-pyrroline-5-carboxylate + NADH + 2 H(+) [RHEA:14105]
